MapMan bin: Carbohydrate metabolism > galactose metabolism > D-galactokinase
Species: Solanum lycopersicum
Database: MapMan bin assignment (MapMan store resource 539)
Identifier: 3.7.1
Parent bin: Carbohydrate metabolism > galactose metabolism

Genes assigned to this bin (1):
- LOC101267552 (galactokinase)
